Organism: Paraburkholderia bryophila. Proteins placed by automatic annotation (unreviewed entries).

Member: gamma-glutamyltransferase (EC 2.3.2.2); glutathione gamma-glutamate hydrolase (EC 3.4.19.13). Genes: GGD40_003764 (A0A7Y9WQ34)
  an N-terminal (5-L-glutamyl)-[peptide] + an alpha-amino acid = 5-L-glutamyl amino acid + an N-terminal L-alpha-aminoacyl-[peptide] [RHEA:23904]
  glutathione + H2O = L-cysteinylglycine + L-glutamate [RHEA:28807]
  an S-substituted glutathione + H2O = an S-substituted L-cysteinylglycine + L-glutamate [RHEA:59468]
Member: glutathione gamma-glutamate hydrolase (EC 3.4.19.13); gamma-glutamyltransferase (EC 2.3.2.2). Genes: GGD40_005226 (A0A7Z0BAB2)
  glutathione + H2O = L-cysteinylglycine + L-glutamate [RHEA:28807]
  an S-substituted glutathione + H2O = an S-substituted L-cysteinylglycine + L-glutamate [RHEA:59468]
  an N-terminal (5-L-glutamyl)-[peptide] + an alpha-amino acid = 5-L-glutamyl amino acid + an N-terminal L-alpha-aminoacyl-[peptide] [RHEA:23904]

Pathway: glutathione metabolism (sulfur metabolism) in Paraburkholderia bryophila.
